# TPX2
Organism: Homo sapiens
Modification: phosphorylation
Evidence: text mining, prediction, high-throughput screens or automatic expansion of pathway diagrams; not curated as such by hand; the effect may be indirect
Protein name: Targeting protein for Xklp2

Proteins and sites reported downstream:
NEDD1: Ser405 [REACH; PMID 27148480]